A KEGG organism pathway
Organism: Arthrobacter jiangjiafuii (Prokaryotes > Bacteria > Actinomycetota > Arthrobacter)
Projected from a reference pathway through KEGG orthologs, so not all of it need apply to this organism.

## Interactions and regulation (reference wiring, genes placed by orthology)
  Key: -> activation, -| inhibition, => induced expression, =| repressed expression, --- binding, -+- dissociation, ..> indirect effect, -/- lost interaction, ... state change.
  Orthophosphate is linked to the complex of KKR91_00570 [pstB] + pstA + pstC + pstS (relation type not given)
  L-Glutamine is linked to the complex of KKR91_06680 [glnQ] + KKR91_06675 [glnH] (relation type not given)
  Lipopolysaccharide is linked to KKR91_12400 [wzm] (relation type not given)
  Teichoic acid is linked to the complex of KKR91_11410 [tagH] + KKR91_11415 [tagG] (relation type not given)
  Alkanesulfonate is linked to the complex of KKR91_00905 [ssuB] + KKR91_00895 [ssuC] + KKR91_00900 [ssuA] (relation type not given)
  Lipo-oligosaccharide is linked to the complex of KKR91_04450 [nodI] + KKR91_04455 [nodJ]/KKR91_04460 [nodJ] (relation type not given)
  Hemine is linked to KKR91_09795 [hrtB] (relation type not given)
  Spermidine/Putrescine is linked to the complex of KKR91_04095 [potA] + KKR91_04100 [potB] + KKR91_04105 [potC] + KKR91_04090 [potD] (relation type not given)
  Molybdate is linked to the complex of KKR91_05780 [modB] + modA (relation type not given)
  L-Glutamate is linked to the complex of KKR91_12880 [gluA] + KKR91_12895 [gluD] + KKR91_12890 [gluC] + KKR91_12885 [gluB] (relation type not given)
  2-Aminoethylphosphonate is linked to the complex of KKR91_01465 [phnV] + KKR91_01475 [phnT] + KKR91_01460 [phnS] + KKR91_01470 [phnU] (relation type not given)
  Maltose/Maltodextrin is linked to ugpC (relation type not given)
  Betaine/Choline/L-Proline is linked to the complex of KKR91_04210 [opuA]/KKR91_13080 [opuA] + KKR91_04205 [opuBD] group (KKR91_04205 [opuBD], KKR91_04215 [opuBD], KKR91_13070 [opuBD], KKR91_13075 [opuBD]) + KKR91_04220 [opuC]/KKR91_13065 [opuC] (relation type not given)
  Galactose oligosaccharide/Cyclomaltodextrin/Maltodextrin is linked to ugpC (relation type not given)
  L-Valine/L-Leucine/L-Isoleucine is linked to the complex of KKR91_04640 [livF]/KKR91_12055 [livF] + KKR91_04645 [livG]/KKR91_12050 [livG] + KKR91_04650 [livM]/KKR91_12065 [livM] + KKR91_04655 [livH]/KKR91_12060 [livH] + KKR91_04635 [livK]/KKR91_12070 [livK] (relation type not given)
  Melibiose/Raffinose/Isomaltotriose is linked to ugpC (relation type not given)
  Mannitol/D-Sorbitol is linked to ugpC (relation type not given)
  D-Methionine is linked to the complex of KKR91_07390 [metN]/KKR91_12700 [metN] + KKR91_07395 [metI]/KKR91_12705 [metI] + KKR91_07385 [metQ]/KKR91_12710 [metQ] (relation type not given)
  Sucrose/Maltose/alpha,alpha-Trehalose is linked to ugpC (relation type not given)
  Oligopeptide is linked to the complex of KKR91_11670 [oppF]/KKR91_12180 [oppF]/KKR91_12950 [oppF] + KKR91_12955 [oppC] + KKR91_12960 [oppB] + KKR91_12965 [oppA] (relation type not given)
  alpha,alpha-Trehalose/Maltose is linked to the complex of KKR91_15185 [thuG] + KKR91_15180 [thuF] + KKR91_15175 [thuE] (relation type not given)
  Glutathione is linked to the complex of KKR91_12175 [gsiD] + KKR91_12170 [gsiC] + KKR91_12165 [gsiB]/KKR91_12970 [gsiB] (relation type not given)
  Cellobiose is linked to the complex of ugpC + KKR91_09530 [cebG] + KKR91_09525 [cebF] + KKR91_09520 [cebE] (relation type not given)
  alpha-1,5-L-Arabinobiose/alpha-1,5-L-Arabinotriose/alpha-1,5-L-Arabinotetraose is linked to ugpC (relation type not given)
  Chitobiose is linked to ugpC (relation type not given)
  Xylobiose is linked to the complex of KKR91_03845 [bxlG] + KKR91_03850 [bxlF] + KKR91_03855 [bxlE] (relation type not given)
  Coelichelin/Fe-enterobactin is linked to the complex of KKR91_15310 [fagD] + KKR91_15275 [fepD] + KKR91_15265 [fepC] + KKR91_15270 [fepG] (relation type not given)
  D-Glucose/D-Mannose is linked to ugpC (relation type not given)
  Adenosine/Inosine/Uridine is linked to the complex of KKR91_04530 [bmpA] + KKR91_04545 [nupC] + KKR91_04535 [nupA] + KKR91_04540 [nupB] (relation type not given)
  AI-2/D-Ribose/D-Xylose is linked to the complex of KKR91_03510 [rbsA]/KKR91_04615 [rbsA]/KKR91_15520 [rbsA] + KKR91_03515 [rbsC]/KKR91_04620 [rbsC]/KKR91_15525 [rbsC] + KKR91_03505 [rbsB]/KKR91_04625 [rbsB]/KKR91_15530 [rbsB] (relation type not given)
  Biotin is linked to the complex of KKR91_09270 [bioN] + KKR91_09265 [bioM] + KKR91_09260 [bioY] (relation type not given)
  Biotin is linked to the complex of KKR91_15085 [ecfT] + KKR91_09260 [bioY] (relation type not given)
  sn-Glycerol 3-phosphate is linked to the complex of KKR91_03920 [ugpE] + KKR91_03915 [ugpA] + KKR91_03925 [ugpB] (relation type not given)

## Genes
  KKR91_00900: aliphatic sulfonate ABC transporter substrate-binding protein [K15553]
  KKR91_00895: ABC transporter permease [K15554]
  KKR91_00905: ABC transporter ATP-binding protein [K15555; EC 7.6.2.14]
  modA (KKR91_05775): molybdate ABC transporter substrate-binding protein [K02020]
  KKR91_05780: ABC transporter permease subunit [K02018]
  KKR91_04090: spermidine/putrescine ABC transporter substrate-binding protein [K11069]
  KKR91_04105: ABC transporter permease [K11070]
  KKR91_04100: ABC transporter permease [K11071]
  KKR91_04095: ABC transporter ATP-binding protein [K11072; EC 7.6.2.11]
  KKR91_01460: 2-aminoethylphosphonate ABC transporter substrate-binding protein [K11081]
  KKR91_01465: ABC transporter permease subunit [K11082]
  KKR91_01470: 2-aminoethylphosphonate ABC transporter permease subunit [K11083]
  KKR91_01475: ABC transporter ATP-binding protein [K11084]
  KKR91_04220: glycine betaine ABC transporter substrate-binding protein [K05845]
  KKR91_13065: ABC transporter substrate-binding protein [K05845]
  KKR91_04205: ABC transporter permease [K05846]
  KKR91_04215: ABC transporter permease [K05846]
  KKR91_13070: ABC transporter permease [K05846]
  KKR91_13075: ABC transporter permease [K05846]
  KKR91_04210: ABC transporter ATP-binding protein [K05847; EC 7.6.2.9]
  KKR91_13080: ABC transporter ATP-binding protein [K05847; EC 7.6.2.9]
  ugpC (KKR91_02510): sn-glycerol-3-phosphate ABC transporter ATP-binding protein UgpC [K10112; EC 7.5.2.-]
  ugpC (KKR91_15190): sn-glycerol-3-phosphate ABC transporter ATP-binding protein UgpC [K10112; EC 7.5.2.-]
  KKR91_15175: extracellular solute-binding protein [K10236]
  KKR91_15180: sugar ABC transporter permease [K10237]
  KKR91_15185: carbohydrate ABC transporter permease [K10238]
  KKR91_09520: extracellular solute-binding protein [K10240]
  KKR91_09525: sugar ABC transporter permease [K10241]
  KKR91_09530: carbohydrate ABC transporter permease [K10242]
  KKR91_03855: extracellular solute-binding protein [K17326]
  KKR91_03850: sugar ABC transporter permease [K17327]
  KKR91_03845: carbohydrate ABC transporter permease [K17328]
  KKR91_03545: sugar-binding protein [K10546]
  KKR91_04400: sugar-binding protein [K10546]
  KKR91_03555: sugar ABC transporter permease [K10547]
  KKR91_04405: sugar ABC transporter permease [K10547]
  KKR91_03550: sugar ABC transporter ATP-binding protein [K10548; EC 7.5.2.-]
  KKR91_04410: sugar ABC transporter ATP-binding protein [K10548; EC 7.5.2.-]
  KKR91_04530: BMP family ABC transporter substrate-binding protein [K07335]
  KKR91_04540: ABC transporter permease [K23535]
  KKR91_04545: ABC transporter permease [K23536]
  KKR91_04535: ABC transporter ATP-binding protein [K23537]
  KKR91_03505: substrate-binding domain-containing protein [K10439]
  KKR91_04625: substrate-binding domain-containing protein [K10439]
  KKR91_15530: substrate-binding domain-containing protein [K10439]
  KKR91_03515: ABC transporter permease [K10440]
  KKR91_04620: ABC transporter permease [K10440]
  KKR91_15525: ABC transporter permease [K10440]
  KKR91_03510: sugar ABC transporter ATP-binding protein [K10441; EC 7.5.2.7]
  KKR91_04615: sugar ABC transporter ATP-binding protein [K10441; EC 7.5.2.7]
  KKR91_15520: ATP-binding cassette domain-containing protein [K10441; EC 7.5.2.7]
  rbsD (KKR91_04630): D-ribose pyranase [K06726; EC 5.4.99.62]
  KKR91_03925: ABC transporter substrate-binding protein [K05813]
  KKR91_03915: sugar ABC transporter permease [K05814]
  KKR91_03920: carbohydrate ABC transporter permease [K05815]
  pstS (KKR91_00555): phosphate ABC transporter substrate-binding protein PstS [K02040]
  pstS (KKR91_16505): phosphate ABC transporter substrate-binding protein PstS [K02040]
  pstC (KKR91_00560): phosphate ABC transporter permease subunit PstC [K02037]
  pstA (KKR91_00565): phosphate ABC transporter permease PstA [K02038]
  KKR91_00570: phosphate ABC transporter ATP-binding protein [K02036; EC 7.3.2.1]
  KKR91_06675: amino acid ABC transporter substrate-binding protein/permease [K10036, K10037]
  KKR91_06680: amino acid ABC transporter ATP-binding protein [K10038; EC 7.4.2.1]
  KKR91_12885: glutamate ABC transporter substrate-binding protein [K10005]
  KKR91_12890: ABC transporter permease subunit [K10006]
  KKR91_12895: amino acid ABC transporter permease [K10007]
  KKR91_12880: amino acid ABC transporter ATP-binding protein [K10008; EC 7.4.2.1]
  KKR91_04635: ABC transporter substrate-binding protein [K01999]
  KKR91_12070: ABC transporter substrate-binding protein [K01999]
  KKR91_04655: branched-chain amino acid ABC transporter permease [K01997]
  KKR91_12060: branched-chain amino acid ABC transporter permease [K01997]
  KKR91_04650: branched-chain amino acid ABC transporter permease [K01998]
  KKR91_12065: branched-chain amino acid ABC transporter permease [K01998]
  KKR91_04645: ABC transporter ATP-binding protein [K01995]
  KKR91_12050: ATP-binding cassette domain-containing protein [K01995]
  KKR91_04640: ABC transporter ATP-binding protein [K01996]
  KKR91_12055: ABC transporter ATP-binding protein [K01996]
  KKR91_07385: methionine ABC transporter substrate-binding protein [K02073]
  KKR91_12710: ABC transporter [K02073]
  KKR91_07395: ABC transporter permease subunit [K02072]
  KKR91_12705: ABC transporter permease [K02072]
  KKR91_07390: methionine ABC transporter ATP-binding protein [K02071]
  KKR91_12700: ATP-binding cassette domain-containing protein [K02071]
  KKR91_12965: ABC transporter substrate-binding protein [K15580]
  KKR91_12960: ABC transporter permease [K15581]
  KKR91_12955: ABC transporter permease [K15582]
  KKR91_11670: ABC transporter ATP-binding protein [K10823, K15583]
  KKR91_12180: ABC transporter ATP-binding protein [K10823, K15583]
  KKR91_12950: ABC transporter ATP-binding protein [K10823, K15583]
  KKR91_12165: ABC transporter family substrate-binding protein [K13889]
  KKR91_12970: ABC transporter family substrate-binding protein [K13889]
  KKR91_12170: ABC transporter permease [K13890]
  KKR91_12175: ABC transporter permease [K13891]
  KKR91_15310: iron-siderophore ABC transporter substrate-binding protein [K25286]
  KKR91_15275: iron chelate uptake ABC transporter family permease subunit [K23186]
  KKR91_15270: iron chelate uptake ABC transporter family permease subunit [K23187]
  KKR91_15265: ABC transporter ATP-binding protein [K23188; EC 7.2.2.17, 7.2.2.-]
  KKR91_09260: biotin transporter BioY [K03523]
  KKR91_09270: energy-coupling factor transporter transmembrane protein EcfT [K16783]
  KKR91_09265: energy-coupling factor ABC transporter ATP-binding protein [K16784; EC 7.6.2.-]
  KKR91_15085: energy-coupling factor transporter transmembrane protein EcfT [K16785]
  KKR91_15940: ABC transporter permease [K11051]
  KKR91_15945: ABC transporter ATP-binding protein [K11050]
  KKR91_12400: ABC transporter permease [K09690]
  KKR91_11415: ABC transporter permease [K09692]
  KKR91_11410: ABC transporter ATP-binding protein [K09693; EC 7.5.2.4]
  KKR91_04455: ABC transporter permease [K09694]
  KKR91_04460: ABC transporter permease [K09694]
  KKR91_04450: ABC transporter ATP-binding protein [K09695]
  KKR91_09795: ABC transporter permease [K09813]
  ftsX (KKR91_12275): permease-like cell division protein FtsX [K09811]
  ftsE (KKR91_12280): cell division ATP-binding protein FtsE [K09812]
  KKR91_09430: ABC transporter ATP-binding protein/permease [K18887]
  KKR91_09425: ABC transporter ATP-binding protein/permease [K18888]
  cydD (KKR91_06810): thiol reductant ABC exporter subunit CydD [K16014]

## Compounds on the reference map, across all species
Orthophosphate; L-Glutamate; D-Glucose; Heme; Manganese; Glycine; Zinc cation; L-Alanine; L-Lysine; L-Aspartate; Glutathione; Sulfate; L-Arginine; L-Glutamine; L-Serine; Copper; L-Ornithine; L-Phenylalanine; Urea; Nitrite; Sucrose; sn-Glycerol 3-phosphate; D-Fructose; Oligopeptide; Dipeptide; Choline; Glycerol; Biotin; D-Ribose; L-Leucine; Putrescine; L-Histidine; myo-Inositol; N-Acetyl-D-glucosamine; L-Proline; L-Amino acid; D-Mannose; Cobalt ion; D-Xylose; L-Valine; Cellobiose; L-Threonine; Maltose; Adenosine; Lactose; Nitrate; Taurine; Riboflavin; L-Arabinose; HCO3-; Nickel; Inosine; Uridine; Spermidine; Thiosulfate; Deoxyguanosine; D-Galacturonate; Lipopolysaccharide; Thiamine; Xylitol; Guanosine; Mannitol; L-Isoleucine; 5-Aminolevulinate; Pectate; Cytidine; Carnitine; L-Cystine; Raffinose; Erythritol; Deoxyuridine; Deoxyadenosine; Betaine; D-Sorbitol; D-Methionine; Phospholipid; Deoxycytidine; Choline sulfate; Cyclomaltodextrin; alpha,alpha-Trehalose; Orthophosphoric monoester; Hydroxyproline; Inositol 1-phosphate; 4-Trimethylammoniobutanoate; 4-Amino-5-hydroxymethyl-2-methylpyrimidine; Sodium cation; Cyanate; D-Allose; Phthalate; Xylobiose; Bacitracin; Chitobiose; Nopaline; D-Rhamnose; Xanthosine; Lipoprotein; Maltotriose; Maltodextrin; Oleandomycin; Isomaltotriose; Digalacturonate; 2-Aminoethylphosphonate; Galactose oligosaccharide; Methyl beta-D-galactoside; (E)-4-(Trimethylammonio)but-2-enoate; Octopine; Ciprofloxacin; Melibiose; Deoxyinosine; Vitamin B12; Fe(III)hydroxamate; Fe(III)dicitrate; Fe-enterobactin; Molybdate; Norfloxacin; Capsular polysaccharide; Lipo-oligosaccharide; Teichoic acid; Hemine; Sparfloxacin; Moxifloxacin; Polymyxin B; Colistin sulfate; Fe2+; Fe3+; Alkanesulfonate; Coelichelin; AI-2; Mannopine; Nickel(2+); N-Formyl-4-amino-5-aminomethyl-2-methylpyrimidine; alpha-1,5-L-Arabinobiose; alpha-1,5-L-Arabinotriose; alpha-1,5-L-Arabinotetraose; Aldotetraouronic acid; Tungstate; D-Galactofuranose; S-Methyl-L-cysteine; Maltotetraose

The pathway described above: ABC transporters - Arthrobacter jiangjiafuii
KEGG pathway ajg02010
Class: Environmental Information Processing > Membrane transport

The ATP-binding cassette (ABC) transporters form one of the largest known protein families, and are widespread in bacteria, archaea, and eukaryotes. They couple ATP hydrolysis to active transport of a wide variety of substrates such as ions, sugars, lipids, sterols, peptides, proteins, and drugs. The structure of a prokaryotic ABC transporter usually consists of three components; typically two integral membrane proteins each having six transmembrane segments, two peripheral proteins that bind and hydrolyze ATP, and a periplasmic (or lipoprotein) substrate-binding protein. Many of the genes for the three components form operons as in fact observed in many bacterial and archaeal genomes. On the other hand, in a typical eukaryotic ABC transporter, the membrane spanning protein and the ATP-binding protein are fused, forming a multi-domain protein with the membrane-spanning domain (MSD) and the nucleotide-binding domain (NBD).
